Pyruvate metabolism in Kamptonema sp. PCC 6506
Subsystem of Oscillatoria_sp__PCC_6506__Oscillatoria_sp__PCC_9029_net_KBase_model (jackmeersman/ComputationalBiologyResearch), a genome-scale metabolic model of Kamptonema sp. PCC 6506. It holds 10 reactions and 13 genes.
The model file names no subsystems; reactions are grouped by the subsystem or pathway that their identifiers have in BiGG, VMH, KEGG or MetaCyc, so a group may be only a fragment of its pathway.

1. phosphate oxaloacetate carboxy lyase adding phosphatephosphoenolpyruvate forming, EC 4.1.1.31
   Phosphate + Oxaloacetate + H+ <-> H2O + CO2 + Phosphoenolpyruvate  (cytosol_0)
   Genes: ((kb|g.595.peg.3453)) or ((kb|g.595.peg.5790))

2. Acetyl phosphate phosphohydrolase, EC 3.6.1.7
   H2O + Acetylphosphate -> Phosphate + Acetate + H+  (cytosol_0)
   Genes: kb|g.595.peg.3761

3. (S)-Malate:NADP+ oxidoreductase(oxaloacetate-decarboxylating), EC 1.1.1.40
   NADP + L-Malate -> NADPH + CO2 + Pyruvate  (cytosol_0)
   Genes: kb|g.595.peg.4729

4. Lactate ferricytochrome c 2 oxidoreductase, EC 1.1.2.4
   2 Cytochrome c3+ + D-Lactate <-> Pyruvate + 2 H+ + 2 Cytochrome c2+  (cytosol_0)
   Genes: kb|g.595.peg.466

5. ATP:pyruvate,water phosphotransferase, EC 2.7.9.2
   H2O + ATP + Pyruvate -> Phosphate + AMP + Phosphoenolpyruvate + 3 H+  (cytosol_0)
   Genes: kb|g.595.peg.3041 or kb|g.595.peg.1400

6. Lactate NAD oxidoreductase, EC 1.1.1.28
   NAD + D-Lactate <-> NADH + Pyruvate + H+  (cytosol_0)
   Genes: ((kb|g.595.peg.466)) or ((kb|g.595.peg.466))

7. Acetyl-CoA:formate C-acetyltransferase, EC 2.3.1.54
   Acetyl-CoA + Formate <-> CoA + Pyruvate  (cytosol_0)
   Genes: ((kb|g.595.peg.5712)) or ((kb|g.595.peg.5818))

8. S lactate acetaldehyde lyase formate forming, EC 4.1.2.36
   L-Lactate <-> Formate + Acetaldehyde  (cytosol_0)
   Genes: kb|g.595.peg.2431

9. S Lactoylglutathione hydrolase, EC 3.1.2.6
   H2O + (R)-S-Lactoylglutathione -> GSH + H+ + D-Lactate  (cytosol_0)
   Genes: kb|g.595.peg.1802 or kb|g.595.peg.4554

10. S Lactoylglutathione methylglyoxal lyase isomerizing, EC 4.4.1.5
   (R)-S-Lactoylglutathione <-> GSH + 2-Oxopropanal  (cytosol_0)
   Genes: kb|g.595.peg.5145